Cell wall organisation > cell wall proteins
Tripterygium wilfordii, MapMan bin assignment (PLAZA 5.0)

Identifier: 21.4
Parent bin: Cell wall organisation
Child terms with annotated genes: Cell wall organisation > cell wall proteins > hydroxyproline-rich glycoprotein activities (85); Cell wall organisation > cell wall proteins > expansin activities (36)

Cell wall organisation > cell wall proteins > hydroxyproline-rich glycoprotein activities (85):
- TWI09G0131
- TWI09G0453
- TWI09G0579
- TWI09G1507
- TWI12G1141
- TWI12G1203
- TWI14G0334
- TWI14G0465
- TWI14G0917
- TWI14G0960
- TWI14G1179
- TWI18G0704
- TWI18G0838
- TWI18G0839
- TWI23G0803
- TWI23G1326
- TWI31G0185
- TWI31G0201
- TWI31G0305
- TWI31G0432
- TWI31G0548
- TWI31G0657
- TWI31G1010
- TWI31G1202
- TWI31G1265
- TWI32G0480
- TWI32G0627
- TWI32G0741
- TWI32G1312
- TWI34G0195
- TWI34G1685
- TWI34G1924
- TWI36G0120
- TWI36G1047
- TWI36G1334
- TWI36G1739
- TWI38G1243
- TWI38G1774
- TWI39G0229
- TWI39G1269
- TWI53G0055
- TWI53G0238
- TWI53G0413
- TWI53G0660
- TWI53G1246
- TWI53G1332
- TWI53G1671
- TWI53G2058
- TWI56G0118
- TWI56G0192
- TWI56G1142
- TWI56G1181
- TWI59G0321
- TWI59G0566
- TWI59G0688
- TWI59G0831
- TWI59G0880
- TWI59G1240
- TWI60G0572
- TWI60G1209
- TWI60G1302
- TWI63G1629
- TWI63G1736
- TWI73G0521
- TWI73G1010
- TWI73G1178
- TWI74G0629
- TWI74G0692
- TWI74G1210
- TWI75G0026
- TWI75G0139
- TWI75G0689
- TWI75G0772
- TWI75G1268
- TWI75G1301
- TWI75G1358
- TWI75G1406
- TWI75G1863
- TWI77G0274
- TWI79G0909
- TWI79G1237
- TWI79G1492
- TWI79G1548
- TWI79G1650
- TWI79G1721

Cell wall organisation > cell wall proteins > expansin activities (36):
- TWI79G0848
- TWI60G0453
- TWI31G1234
- TWI74G0099
- TWI59G1089
- TWI31G0645
- TWI79G1758
- TWI79G0059
- TWI31G1350
- TWI74G1475
- TWI56G0862
- TWI75G0076
- TWI60G1179
- TWI34G1804
- TWI09G1347
- TWI79G1610
- TWI60G0434
- TWI34G0780
- TWI53G0179
- TWI36G0526
- TWI53G0177
- TWI38G1878
- TWI53G1531
- TWI36G1471
- TWI34G0870
- TWI81G0329
- TWI63G0925
- TWI60G1430
- TWI18G0817
- TWI14G0254
- TWI74G0795
- TWI34G0398
- TWI38G1045
- TWI60G0102
- TWI81G1028
- TWI15G0377
